Isopentenyl diphosphate biosynthesis via DXP pathway in Saccharothrix ecbatanensis

Class: Isoprenoid biosynthesis. Proteins placed by automatic annotation (unreviewed entries).

Sub-pathway: isopentenyl diphosphate from 1-deoxy-D-xylulose 5-phosphate
Step 1 of 6: 1-deoxy-D-xylulose-5-phosphate reductoisomerase (EC 1.1.1.267). Genes: dxr (F4560_005079, A0A7W9HNK7)
  2-C-methyl-D-erythritol 4-phosphate + NADP(+) = 1-deoxy-D-xylulose 5-phosphate + NADPH + H(+) [RHEA:13717]
Step 2 of 6: 2-C-methyl-D-erythritol 4-phosphate cytidylyltransferase (EC 2.7.7.60). Genes: ispD (F4560_006991, A0A7W9M4P1)
  2-C-methyl-D-erythritol 4-phosphate + CTP + H(+) = 4-CDP-2-C-methyl-D-erythritol + diphosphate [RHEA:13429]
Step 3 of 6: 4-(cytidine 5'-diphospho)-2-C-methyl-D-erythritol kinase (EC 2.7.1.148). Genes: ispE (F4560_007317, A0A7W9HT80)
  4-CDP-2-C-methyl-D-erythritol + ATP = 4-CDP-2-C-methyl-D-erythritol 2-phosphate + ADP + H(+) [RHEA:18437]
Step 4 of 6: 2-C-methyl-D-erythritol 2,4-cyclodiphosphate synthase (EC 4.6.1.12). Genes: ispF (F4560_006990, A0A7W9M4K8)
  4-CDP-2-C-methyl-D-erythritol 2-phosphate = 2-C-methyl-D-erythritol 2,4-cyclic diphosphate + CMP [RHEA:23864]
Step 5 of 6: (E)-4-hydroxy-3-methylbut-2-enyl-diphosphate synthase (flavodoxin) (EC 1.17.7.3). Genes: ispG (F4560_005077, A0A7W9HN22)
  (2E)-4-hydroxy-3-methylbut-2-enyl diphosphate + oxidized [flavodoxin] + H2O + 2 H(+) = 2-C-methyl-D-erythritol 2,4-cyclic diphosphate + reduced [flavodoxin] [RHEA:43604]
Step 6 of 6: 4-hydroxy-3-methylbut-2-enyl diphosphate reductase (EC 1.17.7.4). Genes: ispH (F4560_007426, A0A7W9M534)
  dimethylallyl diphosphate + 2 oxidized [2Fe-2S]-[ferredoxin] + H2O = (2E)-4-hydroxy-3-methylbut-2-enyl diphosphate + 2 reduced [2Fe-2S]-[ferredoxin] + 2 H(+) [RHEA:24825]
  isopentenyl diphosphate + 2 oxidized [2Fe-2S]-[ferredoxin] + H2O = (2E)-4-hydroxy-3-methylbut-2-enyl diphosphate + 2 reduced [2Fe-2S]-[ferredoxin] + 2 H(+) [RHEA:24488]
